Peptidoglycan biosynthesis in Streptomyces nigrescens

Class: Cell wall biogenesis. Proteins placed by automatic annotation (unreviewed entries).

Member: D-alanine--D-alanine ligase (EC 6.3.2.4). Genes: ddl (Sliba_22900, A0A640TDP3)
  2 D-alanine + ATP = D-alanyl-D-alanine + ADP + phosphate + H(+) [RHEA:11224]
Member: UDP-N-acetylglucosamine 1-carboxyvinyltransferase (EC 2.5.1.7). Genes: murA (Sliba_48610, A0A640TLR4)
  phosphoenolpyruvate + UDP-N-acetyl-alpha-D-glucosamine = UDP-N-acetyl-3-O-(1-carboxyvinyl)-alpha-D-glucosamine + phosphate [RHEA:18681]
Member: UDP-N-acetylmuramoyl-tripeptide--D-alanyl-D-alanine ligase (EC 6.3.2.10). Genes: murF (Sliba_57190, A0A640TSQ5)
  D-alanyl-D-alanine + UDP-N-acetyl-alpha-D-muramoyl-L-alanyl-gamma-D-glutamyl-meso-2,6-diaminopimelate + ATP = UDP-N-acetyl-alpha-D-muramoyl-L-alanyl-gamma-D-glutamyl-meso-2,6-diaminopimeloyl-D-alanyl-D-alanine + ADP + phosphate + H(+) [RHEA:28374]
Member: undecaprenyldiphospho-muramoylpentapeptide beta-N-acetylglucosaminyltransferase (EC 2.4.1.227). Genes: murG_2 (Sliba_57230, A0A640TQ38)
  di-trans,octa-cis-undecaprenyl diphospho-N-acetyl-alpha-D-muramoyl-L-alanyl-D-glutamyl-meso-2,6-diaminopimeloyl-D-alanyl-D-alanine + UDP-N-acetyl-alpha-D-glucosamine = di-trans,octa-cis-undecaprenyl diphospho-[N-acetyl-alpha-D-glucosaminyl-(1->4)]-N-acetyl-alpha-D-muramoyl-L-alanyl-D-glutamyl-meso-2,6-diaminopimeloyl-D-alanyl-D-alanine + UDP + H(+) [RHEA:31227]
Member: lipid II isoglutaminyl synthase (glutamine-hydrolyzing) (EC 6.3.5.13); glutaminase (EC 3.5.1.2). Genes: gatD (Sliba_07150, A0A640TB80)
  beta-D-GlcNAc-(1->4)-Mur2Ac(oyl-L-Ala-gamma-D-Glu-L-Lys-D-Ala-D-Ala)-di-trans,octa-cis-undecaprenyl diphosphate + L-glutamine + ATP + H2O = beta-D-GlcNAc-(1->4)-Mur2Ac(oyl-L-Ala-D-isoglutaminyl-L-Lys-D-Ala-D-Ala)-di-trans,octa-cis-undecaprenyl diphosphate + L-glutamate + ADP + phosphate + H(+) [RHEA:57928]
  L-glutamine + H2O = L-glutamate + NH4(+) [RHEA:15889]
Member: lipid II isoglutaminyl synthase (glutamine-hydrolyzing) (EC 6.3.5.13). Genes: murT (Sliba_07140, A0A640TCQ6)
  beta-D-GlcNAc-(1->4)-Mur2Ac(oyl-L-Ala-gamma-D-Glu-L-Lys-D-Ala-D-Ala)-di-trans,octa-cis-undecaprenyl diphosphate + L-glutamine + ATP + H2O = beta-D-GlcNAc-(1->4)-Mur2Ac(oyl-L-Ala-D-isoglutaminyl-L-Lys-D-Ala-D-Ala)-di-trans,octa-cis-undecaprenyl diphosphate + L-glutamate + ADP + phosphate + H(+) [RHEA:57928]
  beta-D-GlcNAc-(1->4)-Mur2Ac(oyl-L-Ala-gamma-D-Glu-L-Lys-D-Ala-D-Ala)-di-trans,octa-cis-undecaprenyl diphosphate + ATP = beta-D-GlcNAc-(1->4)-Mur2Ac(oyl-L-Ala-gamma-D-O-P-Glu-L-Lys-D-Ala-D-Ala)-di-trans,octa-cis-undecaprenyl diphosphate + ADP [RHEA:59488]
  beta-D-GlcNAc-(1->4)-Mur2Ac(oyl-L-Ala-gamma-D-O-P-Glu-L-Lys-D-Ala-D-Ala)-di-trans,octa-cis-undecaprenyl diphosphate + NH4(+) = beta-D-GlcNAc-(1->4)-Mur2Ac(oyl-L-Ala-D-isoglutaminyl-L-Lys-D-Ala-D-Ala)-di-trans,octa-cis-undecaprenyl diphosphate + phosphate + H(+) [RHEA:57932]
Other members. Genes: Sliba_04310 (A0A640T9H8)
